Organism: Microthyrium microscopicum. Proteins placed by automatic annotation (unreviewed entries).

Sub-pathway: glutathione from L-cysteine and L-glutamate
Step 1 of 2: glutamate--cysteine ligase (EC 6.3.2.2). Genes: BT63DRAFT_386265 (A0A6A6UEJ5)
  L-cysteine + L-glutamate + ATP = gamma-L-glutamyl-L-cysteine + ADP + phosphate + H(+) [RHEA:13285]
Step 2 of 2: glutathione synthase (EC 6.3.2.3). Genes: BT63DRAFT_405113 (A0A6A6U3B2)
  gamma-L-glutamyl-L-cysteine + glycine + ATP = glutathione + ADP + phosphate + H(+) [RHEA:13557]

Not placed at a step:
Other members. Genes: BT63DRAFT_412866 (A0A6A6UF45), BT63DRAFT_439422 (A0A6A6UH02)

Pathway: glutathione biosynthesis (sulfur metabolism) in Microthyrium microscopicum.
